One subsystem of EMBL GEMs Bryobacter aggregatus MPL3, a genome-scale metabolic model of Bryobacter aggregatus MPL3: 10 reactions and 11 genes.
The model file names no subsystems; reactions are grouped by the subsystem or pathway that their identifiers have in BiGG, VMH, KEGG or MetaCyc, so a group may be only a fragment of its pathway.

- CoA + S Succinyldihydrolipoamide → Succinyl-CoA + Dihydrolipoamide in the cytosol. Oxoglutarate dehydrogenase (dihydrolipoamide S-succinyltransferase) (EC 2.3.1.61), encoded by WP_031498259.1 or WP_031500390.1.
- ATP + CoA + Succinate ⇌ ADP + Phosphate + Succinyl-CoA in the cytosol. Succinyl-CoA synthetase (ADP-forming) (EC 6.2.1.5), encoded by WP_031499823.1 and WP_031499824.1.
- Fumarate + H2O ⇌ L-Malate in the cytosol. Fumarase (EC 4.2.1.2), encoded by WP_031499938.1.
- L-Malate + NAD+ ⇌ H+ + NADH + Oxaloacetate in the cytosol. Malate dehydrogenase (EC 1.1.1.37), encoded by WP_031499160.1 or WP_031499964.1.
- Acetyl-CoA + H2O + Oxaloacetate → Citrate + CoA + H+ in the cytosol. Citrate synthase (EC 2.3.3.3), encoded by WP_031499790.1.
- Citrate ⇌ Isocitrate in the cytosol. Aconitase (EC 4.2.1.3), encoded by WP_031500503.1.
- Cis-Aconitate + H2O ⇌ Isocitrate in the cytosol. Aconitase (half-reaction B, Isocitrate hydro-lyase) (EC 4.2.1.3), encoded by WP_031500503.1.
- Citrate ⇌ Cis-Aconitate + H2O in the cytosol. Aconitase (half-reaction A, Citrate hydro-lyase) (EC 4.2.1.3), encoded by WP_031500503.1.
- 2-Oxoglutarate + H+ → CO2 + Succinic semialdehyde in the cytosol. 2 oxoglutarate decarboxylase (EC 4.1.1.71), encoded by WP_031497260.1.
- FADH2 + Fumarate → FAD + Succinate in the cytosol. Succinate dehydrogenase (EC 1.3.5.1), encoded by WP_031496682.1.

Genes: WP_031500503.1, WP_031498259.1, WP_031500390.1, WP_031499790.1, WP_031499938.1, WP_031499160.1, WP_031499964.1, WP_031497260.1, WP_031496682.1, WP_031499823.1, WP_031499824.1

Subsystem: Citric Acid Cycle